Organism: Caenorhabditis elegans

Inferred computationally, by protein orthology, from the curated human pathway; names of forms and residue numbers follow that pathway's proteins.

Steps:

1. Dephosphorylation of AKT by PP2A
Inputs: Active AKT + H2O
Outputs: AKT + Pi
Compartment: cytosol
Catalyst: PP2A, phosphatidate phosphatase activity (EC 3.1.3.4)
Where:
  Active AKT = any of Homologues of p-T308,S473-AKT1, p-T309,S474-AKT2 (akt-1), Homologues of p-T305,S472-AKT3
  Homologues of p-T308,S473-AKT1 = any of p-T308,S473-AKT1 (akt-1), p-T308,S473-AKT1 (akt-2)
  p-T308,S473-AKT1 (akt-1): with O-phospho-L-threonine at 308, O-phospho-L-serine at 473
  p-T308,S473-AKT1 (akt-2): with O-phospho-L-threonine at 308, O-phospho-L-serine at 473
  p-T309,S474-AKT2 (akt-1): with O-phospho-L-threonine at 309, O-phospho-L-serine at 474
  Homologues of p-T305,S472-AKT3 = any of p-T305,S472-AKT3 (akt-1), p-T305,S472-AKT3 (akt-2)
  p-T305,S472-AKT3 (akt-1): with O-phospho-L-threonine at 305, O-phospho-L-serine at 472
  p-T305,S472-AKT3 (akt-2): with O-phospho-L-threonine at 305, O-phospho-L-serine at 472
  AKT = any of Homologues of AKT1, Homologues of AKT3, AKT2 (akt-1)
  Homologues of AKT1 = any of AKT1 (akt-1), AKT1 (akt-2)
  Homologues of AKT3 = any of AKT3 (akt-1), AKT3 (akt-2)
  PP2A = complex of PP2A-subunit A, PP2A regulatory subunit B56, PP2A-catalytic subunit C
  PP2A-subunit A = any of paa-1
  PP2A regulatory subunit B56 = any of pptr-1, pptr-2
  PP2A-catalytic subunit C = any of PPP2CA (let-92)
PMID: 19405949, 16551244, 16227604

Participating genes (6): akt-1, akt-2, let-92, paa-1, pptr-1, pptr-2

These steps make up the pathway: Co-inhibition by CTLA4
Reactome R-CEL-389513

Part of: Costimulation by the CD28 family

PMID: 10374692, 16551244, 12876557, 11905831, 11807776, 11244047, 16598076, 24705298